Organism: Salvia bowleyana
Source: MapMan bin assignment (PLAZA 5.0)

Genes assigned to this bin (3):
- SalBow5G3263
- SalBow6G0044
- SalBow6G1254

MapMan bin: Cellular respiration > tricarboxylic acid cycle > 2-oxoglutarate dehydrogenase complex > component E1
Identifier: 2.3.4.1
Parent bin: Cellular respiration > tricarboxylic acid cycle > 2-oxoglutarate dehydrogenase complex
